Streptomycin biosynthesis - Frigoribacterium sp. NBH87
KEGG pathway frn00521
Organism: Frigoribacterium sp. NBH87 (Prokaryotes > Bacteria > Actinomycetota > Frigoribacterium)
Genes are placed on KEGG's reference pathway by orthology. The organism may not use every step.
Class: Metabolism > Biosynthesis of other secondary metabolites

dTDP-L-Rha biosynthesis, Glc-1P => dTDP-L-Rha (module M00793, partly present)
1. D-Glucose 1-phosphate => dTDP-glucose. dTTP + D-Glucose 1-phosphate <=> Diphosphate + dTDP-glucose (R02328, EC 2.7.7.24). Catalysed by glucose-1-phosphate thymidylyltransferase: rfbA (F1C15_14110).
2. dTDP-glucose => dTDP-4-oxo-6-deoxy-D-glucose. dTDP-glucose <=> dTDP-4-oxo-6-deoxy-D-glucose + H2O (R06513, EC 4.2.1.46). Catalysed by dTDP-glucose 4,6-dehydratase: rfbB (F1C15_14100).
3. dTDP-4-oxo-6-deoxy-D-glucose => dTDP-4-dehydro-beta-L-rhamnose. Reaction R06514. No gene is listed for this step.
4. dTDP-4-dehydro-beta-L-rhamnose => dTDP-L-rhamnose. dTDP-L-rhamnose + NADP+ <=> dTDP-4-dehydro-beta-L-rhamnose + NADPH + H+ (R02777, EC 1.1.1.133). Catalysed by dTDP-4-dehydrorhamnose reductase: rfbD (F1C15_14095).

Further reactions
D-Glucose 1-phosphate <=> D-Glucose 6-phosphate (R08639, EC 5.4.2.2). Catalysed by phosphoglucomutase: F1C15_11285.
1D-myo-Inositol 3-phosphate => myo-Inositol. 1D-myo-Inositol 3-phosphate + H2O <=> myo-Inositol + Orthophosphate (R01187, EC 3.1.3.25). Catalysed by myo-inositol-1(or 4)-monophosphatase: F1C15_13365.
myo-Inositol => 2,4,6/3,5-Pentahydroxycyclohexanone. myo-Inositol + NAD+ <=> 2,4,6/3,5-Pentahydroxycyclohexanone + NADH + H+ (R01183, EC 1.1.1.18). Catalysed by myo-inositol 2-dehydrogenase / D-chiro-inositol 1-dehydrogenase: F1C15_06190.
D-Glucose => D-Glucose 6-phosphate. ATP + D-Glucose <=> ADP + D-Glucose 6-phosphate (R00299, EC 2.7.1.2). Catalysed by glucokinase: F1C15_06450; glucokinase: F1C15_02565.
